Complex: Predicted complex BIRC7-ZC3H7A
Organism: Homo sapiens
Complex Portal accession: CPX-14234

Components:
- ZC3H7A (Zinc finger CCCH domain-containing protein 7A, UniProt Q8IWR0)
- BIRC7 (Baculoviral IAP repeat-containing protein 7, UniProt Q96CA5)

hu.MAP: huMAP3_04300.1
Evidence: machine learning method evidence used in automatic assertion (ECO:0008004)